Pathway: Arginine and proline metabolism - Thiothrix lacustris
KEGG pathway tlc00330
Organism: Thiothrix lacustris (Prokaryotes > Bacteria > other Gammaproteobacteria > Thiothrix)
The steps and any description are KEGG's general ones. This genome's genes are matched to them by orthology.
Class: Metabolism > Amino acid metabolism

Proline biosynthesis, glutamate => proline (module M00015, complete in this genome)
Step 1: L-Glutamate => L-Glutamyl 5-phosphate. ATP + L-Glutamate <=> ADP + L-Glutamyl 5-phosphate (R00239, EC 2.7.2.11). Catalysed by glutamate 5-kinase: proB (RCF98_10360).
Step 2: L-Glutamyl 5-phosphate => L-Glutamate 5-semialdehyde. L-Glutamate 5-semialdehyde + Orthophosphate + NADP+ <=> L-Glutamyl 5-phosphate + NADPH + H+ (R03313, EC 1.2.1.41). Catalysed by glutamate-5-semialdehyde dehydrogenase: RCF98_16190.
Step 3: L-Glutamate 5-semialdehyde <=> (S)-1-Pyrroline-5-carboxylate. L-Glutamate 5-semialdehyde <=> (S)-1-Pyrroline-5-carboxylate + H2O (R03314). Non-enzymatic.
Step 4: (S)-1-Pyrroline-5-carboxylate <=> L-Proline. L-Proline + NADP+ <=> (S)-1-Pyrroline-5-carboxylate + NADPH + H+ (R01251, EC 1.5.1.2). Catalysed by pyrroline-5-carboxylate reductase: proC (RCF98_10490).

Polyamine biosynthesis, arginine => agmatine => putrescine => spermidine (module M00133, partly present)
Step 1: L-Arginine => Agmatine. L-Arginine <=> Agmatine + CO2 (R00566, EC 4.1.1.19). Catalysed by arginine decarboxylase: speA (RCF98_10060).
Step 2: Agmatine => Putrescine. Reaction R01157. No gene is listed for this step.
Step 3: New starting compound: S-Adenosyl-L-methionine => S-Adenosylmethioninamine. S-Adenosyl-L-methionine + H+ <=> S-Adenosylmethioninamine + CO2 (R00178, EC 4.1.1.50). Catalysed by S-adenosylmethionine decarboxylase: speD (RCF98_10310).
Step 4: S-Adenosylmethioninamine + Putrescine => Spermidine. S-Adenosylmethioninamine + Putrescine <=> 5'-Methylthioadenosine + Spermidine (R01920, EC 2.5.1.16). Catalysed by spermidine synthase: speE (RCF98_08510).

Further reactions
* (S)-1-Pyrroline-5-carboxylate <=> L-Proline. L-Proline + NAD+ <=> (S)-1-Pyrroline-5-carboxylate + NADH + H+ (R01248, EC 1.5.1.2). Catalysed by pyrroline-5-carboxylate reductase: proC.
* Agmatine => N-Carbamoylputrescine. Agmatine + H2O <=> N-Carbamoylputrescine + Ammonia (R01416, EC 3.5.3.12). Catalysed by agmatine deiminase: RCF98_03350.
* N-Carbamoylputrescine => Putrescine. N-Carbamoylputrescine + H2O <=> Putrescine + CO2 + Ammonia (R01152, EC 3.5.1.53). Catalysed by N-carbamoylputrescine amidase: RCF98_01055.
* L-Proline => Hydroxyproline. L-Proline + 2-Oxoglutarate + Oxygen <=> Hydroxyproline + Succinate + CO2 (R01252, EC 1.14.11.2). Catalysed by prolyl 4-hydroxylase: RCF98_11175, RCF98_15610.
* L-1-Pyrroline-3-hydroxy-5-carboxylate => Hydroxyproline. Hydroxyproline + NAD+ <=> L-1-Pyrroline-3-hydroxy-5-carboxylate + NADH + H+ (R03291, EC 1.5.1.2). Catalysed by pyrroline-5-carboxylate reductase: proC.
* L-1-Pyrroline-3-hydroxy-5-carboxylate => Hydroxyproline. Hydroxyproline + NADP+ <=> L-1-Pyrroline-3-hydroxy-5-carboxylate + NADPH + H+ (R03293, EC 1.5.1.2). Catalysed by pyrroline-5-carboxylate reductase: proC.
* L-erythro-4-Hydroxyglutamate => (4R)-4-Hydroxy-2-oxoglutarate. L-erythro-4-Hydroxyglutamate + 2-Oxoglutarate <=> (4R)-4-Hydroxy-2-oxoglutarate + L-Glutamate (R05052, EC 2.6.1.1). Catalysed by aspartate aminotransferase: RCF98_01065.
* Peptide => L-Proline. Peptide + H2O <=> L-Proline + Peptide (R00135, EC 3.4.11.5). Catalysed by proline iminopeptidase: pip (RCF98_06290), RCF98_09415.

Modules complete in this genome
* Proline biosynthesis, glutamate => proline (M00015)
